# Amino acid metabolism > biosynthesis > glutamate family > glutamate-derived amino acids > ornithine > N2-acetylornithine aminotransferase

Organism: Chara braunii
Source: MapMan bin assignment (PLAZA 5.0)

Genes assigned to this bin (1):
- CBR_g37699

Identifier: 4.1.1.1.1.4
Parent bin: Amino acid metabolism > biosynthesis > glutamate family > glutamate-derived amino acids > ornithine
